Protein modification > lipidation > glycophosphatidylinositol (GPI) anchor addition > GPI transamidase complex > component PIG-T
Oryza sativa ssp. japonica, MapMan bin assignment (PLAZA 5.0)

Identifier: 18.3.4.2.3
Parent bin: Protein modification > lipidation > glycophosphatidylinositol (GPI) anchor addition > GPI transamidase complex

Genes assigned to this bin (1):
- LOC9271607 (uncharacterized LOC9271607)
